Organism: Octodon degus. Proteins placed by automatic annotation (unreviewed entries).

Sub-pathway: acetoacetate and fumarate from L-phenylalanine
Step 1 of 6: phenylalanine 4-monooxygenase (EC 1.14.16.1). Genes: Pah (A0A6P3EV03)
  (6R)-L-erythro-5,6,7,8-tetrahydrobiopterin + L-phenylalanine + O2 = (4aS,6R)-4a-hydroxy-L-erythro-5,6,7,8-tetrahydrobiopterin + L-tyrosine [RHEA:20273]
Step 2 of 6: tyrosine transaminase (EC 2.6.1.5); aromatic-amino-acid transaminase (EC 2.6.1.57). Genes: Tat (A0A6P3EX90)
  L-tyrosine + 2-oxoglutarate = 3-(4-hydroxyphenyl)pyruvate + L-glutamate [RHEA:15093]
Step 4 of 6: homogentisate 1,2-dioxygenase (EC 1.13.11.5). Genes: Hgd (A0A6P6EMT8)
  homogentisate + O2 = 4-maleylacetoacetate + H(+) [RHEA:15449]
Step 5 of 6: maleylacetoacetate isomerase (EC 5.2.1.2). Genes: Gstz1 (A0A6P6DD91)
  4-maleylacetoacetate = 4-fumarylacetoacetate [RHEA:14817]
Step 6 of 6: fumarylacetoacetase (EC 3.7.1.2). Genes: Fah (A0A6P3FF02)
  4-fumarylacetoacetate + H2O = acetoacetate + fumarate + H(+) [RHEA:10244]

Pathway: L-phenylalanine degradation (amino-acid degradation) in Octodon degus.
